Pyruvate fermentation to lactate in Hyella patelloides LEGE 07179

Class: Fermentation. Proteins placed by automatic annotation (unreviewed entries).

Sub-pathway: (S)-lactate from pyruvate
Step 1 of 1: L-lactate dehydrogenase (EC 1.1.1.27). Genes: ldh (H1P_1210020, A0A563VK60)
  (S)-lactate + NAD(+) = pyruvate + NADH + H(+) [RHEA:23444]
